L-lysine biosynthesis via DAP pathway in Pleurotus ostreatus

Class: Amino-acid biosynthesis. Proteins placed by automatic annotation (unreviewed entries).

Sub-pathway: (S)-tetrahydrodipicolinate from L-aspartate
Step 2 of 4: aspartate-semialdehyde dehydrogenase (EC 1.2.1.11). Genes: PC9H_004580 (A0A8H7DW81)
  L-aspartate 4-semialdehyde + phosphate + NADP(+) = 4-phospho-L-aspartate + NADPH + H(+) [RHEA:24284]
